Pathway: C5-Branched dibasic acid metabolism - Devosia neptuniae
KEGG pathway dnp00660
Organism: Devosia neptuniae (Prokaryotes > Bacteria > Alphaproteobacteria > Devosia)
Derived from the reference map by orthology, which does not show that the pathway is active here.
Class: Metabolism > Carbohydrate metabolism

Isoleucine biosynthesis, pyruvate => 2-oxobutanoate (module M00535, partly present):
Step 1: Pyruvate => (R)-2-Methylmalate. Reaction R07399. No gene is listed for this step.
Step 2: (R)-2-Methylmalate <=> 2-Methylmaleate. (R)-2-Methylmalate <=> 2-Methylmaleate + H2O (R03896, EC 4.2.1.35). Catalysed by 3-isopropylmalate/(R)-2-methylmalate dehydratase large subunit: leuC (N8A98_09605); 3-isopropylmalate/(R)-2-methylmalate dehydratase small subunit: leuD (N8A98_09975).
Step 3: 2-Methylmaleate <=> D-erythro-3-Methylmalate. 2-Methylmaleate + H2O <=> D-erythro-3-Methylmalate (R03898, EC 4.2.1.35). Catalysed by 3-isopropylmalate/(R)-2-methylmalate dehydratase large subunit: leuC; 3-isopropylmalate/(R)-2-methylmalate dehydratase small subunit: leuD.
Step 4: D-erythro-3-Methylmalate <=> 2-Oxobutanoate. 2-Oxobutanoate + CO2 + NADH + H+ <=> D-erythro-3-Methylmalate + NAD+ (R00994, EC 1.1.1.85). Catalysed by 3-isopropylmalate dehydrogenase: leuB (N8A98_09950).

Further reactions:
- Pyruvate => (S)-2-Acetolactate. (S)-2-Acetolactate + CO2 <=> 2 Pyruvate (R00226, EC 2.2.1.6). Catalysed by acetolactate synthase I/II/III large subunit: N8A98_16245; acetolactate synthase I/III small subunit: ilvN (N8A98_16250).
- Itaconate <=> Itaconyl-CoA. ATP + Itaconate + CoA <=> ADP + Orthophosphate + Itaconyl-CoA (R02404, EC 6.2.1.5). Catalysed by succinyl-CoA synthetase alpha subunit: sucD (N8A98_13735); succinyl-CoA synthetase beta subunit: sucC (N8A98_13720).
